A KEGG organism pathway
Organism: Staphylococcus hominis (Prokaryotes > Bacteria > Bacilli > Staphylococcus)
Derived from the reference map by orthology, which does not show that the pathway is active here.

## Reaction sequence 1
Step 1: trans,trans-Farnesyl diphosphate => Presqualene diphosphate. 2 trans,trans-Farnesyl diphosphate <=> Diphosphate + Presqualene diphosphate (R00702, EC 2.5.1.96). Catalysed by 4,4'-diapophytoene synthase: EGX58_06060.
Step 2: Presqualene diphosphate => 4,4'-Diapophytoene. Presqualene diphosphate <=> 4,4'-Diapophytoene + Diphosphate (R09793, EC 2.5.1.96). Catalysed by 4,4'-diapophytoene synthase: EGX58_06060.
Step 3: 4,4'-Diapophytoene => 4,4'-Diaponeurosporene. 4,4'-Diapophytoene + 3 FAD <=> 4,4'-Diaponeurosporene + 3 FADH2 (R07653, EC 1.3.8.2). Catalysed by 4,4'-diapophytoene desaturase: crtI (EGX58_06065).
Step 4: 4,4'-Diaponeurosporene => 4,4'-Diaponeurosporen-4-al. 4,4'-Diaponeurosporene + 2 Reduced acceptor + 2 Oxygen <=> 4,4'-Diaponeurosporen-4-al + 2 Acceptor + 3 H2O (R09727, EC 1.14.99.44). Catalysed by diapolycopene oxygenase: EGX58_06050.
Step 5: 4,4'-Diaponeurosporen-4-al => 4,4'-Diaponeurosporenic acid. 4,4'-Diaponeurosporen-4-al + Reduced acceptor + Oxygen <=> 4,4'-Diaponeurosporenic acid + Acceptor + H2O (R09728, EC 1.2.99.-). Catalysed by 4,4'-diapolycopenoate synthase / 4,4'-diaponeurosporenal dehydrogenase: EGX58_08535; diapolycopene oxygenase: EGX58_06050.
Step 6: 4,4'-Diaponeurosporenic acid <=> Glucosyl-4,4'-diaponeurosporenoate (R07655, EC 2.4.1.-). Catalysed by 4,4'-diaponeurosporenoate glycosyltransferase: EGX58_06055.
Step 7: Glucosyl-4,4'-diaponeurosporenoate <=> Staphyloxanthin (R07656, EC 2.3.1.-). Catalysed by glycosyl-4,4'-diaponeurosporenoate acyltransferase: EGX58_06045.

## Further reactions
- 4,4'-Diaponeurosporene => 4,4'-Diaponeurosporenic acid. 4,4'-Diaponeurosporene + 3 Reduced acceptor + 3 Oxygen <=> 4,4'-Diaponeurosporenic acid + 3 Acceptor + 4 H2O (R07654). Catalysed by diapolycopene oxygenase: EGX58_06050.
- 4,4'-Diaponeurosporene => 4,4'-Diapolycopene. 4,4'-Diaponeurosporene + FAD <=> 4,4'-Diapolycopene + FADH2 (R09746, EC 1.3.8.2). Catalysed by 4,4'-diapophytoene desaturase: crtI.
- 4,4'-Diapolycopene => 4,4'-Diapolycopenedial. 4,4'-Diapolycopene + 4 Reduced acceptor + 4 Oxygen <=> 4,4'-Diapolycopenedial + 4 Acceptor + 6 H2O (R09671, EC 1.14.99.44). Catalysed by diapolycopene oxygenase: EGX58_06050.
- 4,4'-Diapolycopenedial => 4,4'-Diapolycopene-4,4'-dioate. 4,4'-Diapolycopenedial + 2 H2O + 2 Acceptor <=> 4,4'-Diapolycopene-4,4'-dioate + 2 Reduced acceptor (R11914, EC 1.2.99.10). Catalysed by 4,4'-diapolycopenoate synthase / 4,4'-diaponeurosporenal dehydrogenase: EGX58_08535.

This pathway is Carotenoid biosynthesis - Staphylococcus hominis.
KEGG pathway shom00906
Class: Metabolism > Metabolism of terpenoids and polyketides

## Modules complete in this genome
- Staphyloxanthin biosynthesis, bacteria, farnesyl-PP => staphyloxanthin (M01038)
